Organism: Planococcus salinus. Proteins placed by automatic annotation (unreviewed entries).

Sub-pathway: IMP from hypoxanthine
Step 1 of 1: hypoxanthine phosphoribosyltransferase (EC 2.4.2.8). Genes: hpt (EEX84_15125, A0A3M8P3W9)
  GMP + diphosphate = guanine + 5-phospho-alpha-D-ribose 1-diphosphate [RHEA:25424]
  IMP + diphosphate = hypoxanthine + 5-phospho-alpha-D-ribose 1-diphosphate [RHEA:17973]

Pathway: IMP biosynthesis via salvage pathway (purine metabolism) in Planococcus salinus.
